A KEGG organism pathway
Organism: Butyricimonas virosa (Prokaryotes > Bacteria > Bacteroidota > Butyricimonas)
Derived from the reference map by orthology, which does not show that the pathway is active here.

Interactions and regulation (reference wiring, genes placed by orthology):
Orthophosphate is linked to I6J59_04700 [phoR]/I6J59_05280 [phoR]/I6J59_05860 [phoR] (relation type not given).
Potassium cation activates I6J59_09620 [kdpD].
I6J59_10615 [liaR] induces expression of I6J59_10615 [liaR].

Genes:
I6J59_04700: HAMP domain-containing histidine kinase [K07636; EC 2.7.13.3]
I6J59_05280: HAMP domain-containing histidine kinase [K07636; EC 2.7.13.3]
I6J59_05860: two-component sensor histidine kinase [K07636; EC 2.7.13.3]
I6J59_19130: alkaline phosphatase [K01077; EC 3.1.3.1]
pstS (I6J59_01905): phosphate ABC transporter substrate-binding protein PstS [K02040]
pstS (I6J59_05890): phosphate ABC transporter substrate-binding protein PstS [K02040]
I6J59_15610: trypsin-like peptidase domain-containing protein [K04771; EC 3.4.21.107]
I6J59_09620: sensor protein KdpD [K07646; EC 2.7.13.3]
kdpA (I6J59_15565): potassium-transporting ATPase subunit KdpA [K01546]
kdpB (I6J59_15560): potassium-transporting ATPase subunit KdpB [K01547; EC 7.2.2.6]
I6J59_15555: K(+)-transporting ATPase subunit C [K01548]
dnaA (I6J59_16910): chromosomal replication initiator protein DnaA [K02313]
I6J59_10615: response regulator transcription factor [K11618]
I6J59_10090: glutamine synthetase [K01915; EC 6.3.1.2]
I6J59_18335: glutamine synthetase III [K01915; EC 6.3.1.2]
I6J59_04300: sigma-54-dependent Fis family transcriptional regulator [K07713]
I6J59_18705: sigma-54-dependent Fis family transcriptional regulator [K07713]
I6J59_05625: CoA transferase subunit A [K01034; EC 2.8.3.8, 2.8.3.9]
I6J59_05575: CoA transferase subunit B [K01035; EC 2.8.3.8, 2.8.3.9]
I6J59_05570: acetyl-CoA C-acetyltransferase [K00626; EC 2.3.1.9]
rpoN (I6J59_02705): RNA polymerase factor sigma-54 [K03092]
I6J59_09615: PAS domain-containing protein [K11383; EC 2.7.13.3]
I6J59_09425: response regulator [K11443]
I6J59_03445: glutaminase [K01425; EC 3.5.1.2]
glsA (I6J59_15655): glutaminase A [K01425; EC 3.5.1.2]
I6J59_18825: cytochrome ubiquinol oxidase subunit I [K00425; EC 7.1.1.7]
I6J59_18830: cytochrome d ubiquinol oxidase subunit II [K00426; EC 7.1.1.7]
I6J59_01820: TolC family protein [K12340]
I6J59_01860: TolC family protein [K12340]
I6J59_04195: TolC family protein [K12340]
I6J59_04225: TolC family protein [K12340]
I6J59_04245: TolC family protein [K12340]
I6J59_04710: TolC family protein [K12340]
I6J59_05210: TolC family protein [K12340]
I6J59_06735: TolC family protein [K12340]
I6J59_09830: TolC family protein [K12340]
I6J59_14155: TolC family protein [K12340]
I6J59_15375: TolC family protein [K12340]
I6J59_16810: TolC family protein [K12340]
I6J59_02375: polysaccharide biosynthesis/export family protein [K01991]
I6J59_15015: polysaccharide biosynthesis/export family protein [K01991]
I6J59_19305: polysaccharide biosynthesis/export family protein [K01991]
I6J59_15475: low molecular weight phosphotyrosine protein phosphatase [K25307; EC 3.1.3.48]
I6J59_02370: polysaccharide biosynthesis tyrosine autokinase [K16692; EC 2.7.10.3]
I6J59_15010: polysaccharide biosynthesis tyrosine autokinase [K16692; EC 2.7.10.3]
wecB (I6J59_02345): UDP-N-acetylglucosamine 2-epimerase (non-hydrolyzing) [K01791; EC 5.1.3.14]
wecC (I6J59_02350): UDP-N-acetyl-D-mannosamine dehydrogenase [K02472; EC 1.1.1.336]
I6J59_00205: sigma-70 family RNA polymerase sigma factor [K23514]
I6J59_00815: RNA polymerase sigma-70 factor [K23514]
I6J59_00910: RNA polymerase sigma-70 factor [K23514]
I6J59_00945: RNA polymerase sigma-70 factor [K23514]
I6J59_01530: RNA polymerase sigma-70 factor [K23514]
I6J59_02075: sigma-70 family RNA polymerase sigma factor [K23514]
I6J59_03235: RNA polymerase sigma-70 factor [K23514]
I6J59_03295: sigma-70 family RNA polymerase sigma factor [K23514]
I6J59_03810: RNA polymerase sigma-70 factor [K23514]
I6J59_03890: RNA polymerase sigma-70 factor [K23514]
I6J59_03995: RNA polymerase sigma-70 factor [K23514]
I6J59_04350: RNA polymerase sigma-70 factor [K23514]
I6J59_04390: RNA polymerase sigma-70 factor [K23514]
I6J59_04450: sigma-70 family RNA polymerase sigma factor [K23514]
I6J59_06140: RNA polymerase sigma-70 factor [K23514]
I6J59_06945: sigma-70 family RNA polymerase sigma factor [K23514]
I6J59_06975: RNA polymerase sigma-70 factor [K23514]
I6J59_07840: sigma-70 family RNA polymerase sigma factor [K23514]
I6J59_09895: RNA polymerase sigma-70 factor [K23514]
I6J59_10485: RNA polymerase sigma-70 factor [K23514]
I6J59_11945: sigma-70 family RNA polymerase sigma factor [K23514]
I6J59_12800: RNA polymerase sigma-70 factor [K23514]
I6J59_12840: RNA polymerase sigma-70 factor [K23514]
I6J59_12935: sigma-70 family RNA polymerase sigma factor [K23514]
I6J59_13170: RNA polymerase sigma-70 factor [K23514]
I6J59_13260: RNA polymerase sigma-70 factor [K23514]
I6J59_13880: sigma-70 family RNA polymerase sigma factor [K23514]
I6J59_14810: RNA polymerase sigma-70 factor [K23514]
I6J59_17250: sigma-70 family RNA polymerase sigma factor [K23514]
I6J59_18125: RNA polymerase sigma-70 factor [K23514]
I6J59_18960: RNA polymerase sigma-70 factor [K23514]
I6J59_19125: RNA polymerase sigma-70 factor [K23514]
I6J59_19550: sigma-70 family RNA polymerase sigma factor [K23514]
I6J59_00345: DUF4974 domain-containing protein [K07165]
I6J59_00685: FecR family protein [K07165]
I6J59_00795: DUF4974 domain-containing protein [K07165]
I6J59_00840: DUF4974 domain-containing protein [K07165]
I6J59_00905: DUF4974 domain-containing protein [K07165]
I6J59_00940: FecR domain-containing protein [K07165]
I6J59_01605: FecR family protein [K07165]
I6J59_02595: FecR domain-containing protein [K07165]
I6J59_02770: FecR domain-containing protein [K07165]
I6J59_03170: FecR domain-containing protein [K07165]
I6J59_03240: FecR family protein [K07165]
I6J59_03300: FecR domain-containing protein [K07165]
I6J59_03540: DUF4974 domain-containing protein [K07165]
I6J59_03730: FecR domain-containing protein [K07165]
I6J59_03815: FecR domain-containing protein [K07165]
I6J59_03930: FecR domain-containing protein [K07165]
I6J59_04000: FecR domain-containing protein [K07165]
I6J59_04035: FecR domain-containing protein [K07165]
I6J59_04155: FecR domain-containing protein [K07165]
I6J59_04355: FecR domain-containing protein [K07165]
I6J59_04395: DUF4974 domain-containing protein [K07165]
I6J59_04455: FecR domain-containing protein [K07165]
I6J59_04500: FecR family protein [K07165]
I6J59_04850: FecR domain-containing protein [K07165]
I6J59_05130: FecR domain-containing protein [K07165]
I6J59_06045: DUF4974 domain-containing protein [K07165]
I6J59_06145: DUF4974 domain-containing protein [K07165]
I6J59_06195: FecR domain-containing protein [K07165]
I6J59_06230: FecR domain-containing protein [K07165]
I6J59_06540: DUF4974 domain-containing protein [K07165]
I6J59_06600: FecR domain-containing protein [K07165]
I6J59_06870: FecR family protein [K07165]
I6J59_06980: DUF4974 domain-containing protein [K07165]
I6J59_07695: FecR domain-containing protein [K07165]
I6J59_07845: DUF4974 domain-containing protein [K07165]
I6J59_07920: FecR domain-containing protein [K07165]
I6J59_08630: DUF4974 domain-containing protein [K07165]
I6J59_08905: DUF4974 domain-containing protein [K07165]
I6J59_09560: DUF4974 domain-containing protein [K07165]
I6J59_09800: DUF4974 domain-containing protein [K07165]
I6J59_09905: FecR domain-containing protein [K07165]
I6J59_09975: DUF4974 domain-containing protein [K07165]
I6J59_10015: DUF4974 domain-containing protein [K07165]
I6J59_10490: FecR domain-containing protein [K07165]
I6J59_11595: FecR family protein [K07165]
I6J59_11830: FecR domain-containing protein [K07165]
I6J59_11950: FecR domain-containing protein [K07165]
I6J59_12320: FecR domain-containing protein [K07165]
I6J59_12475: DUF4974 domain-containing protein [K07165]
I6J59_12835: DUF4974 domain-containing protein [K07165]
I6J59_12965: DUF4974 domain-containing protein [K07165]
I6J59_13575: FecR domain-containing protein [K07165]
I6J59_13775: FecR domain-containing protein [K07165]
I6J59_13890: FecR family protein [K07165]
I6J59_14730: DUF4974 domain-containing protein [K07165]
I6J59_14805: DUF4974 domain-containing protein [K07165]
I6J59_15720: DUF4974 domain-containing protein [K07165]
I6J59_15760: DUF4974 domain-containing protein [K07165]
I6J59_15910: DUF4974 domain-containing protein [K07165]
I6J59_16625: DUF4974 domain-containing protein [K07165]
I6J59_16675: FecR domain-containing protein [K07165]
I6J59_16705: FecR domain-containing protein [K07165]
I6J59_16785: DUF4974 domain-containing protein [K07165]
I6J59_17190: FecR domain-containing protein [K07165]
I6J59_17235: FecR domain-containing protein [K07165]
I6J59_18120: DUF4974 domain-containing protein [K07165]
I6J59_18500: DUF4974 domain-containing protein [K07165]
I6J59_18635: DUF4974 domain-containing protein [K07165]
I6J59_19055: DUF4974 domain-containing protein [K07165]
I6J59_19120: FecR family protein [K07165]
I6J59_19555: FecR domain-containing protein [K07165]
I6J59_19715: DUF4974 domain-containing protein [K07165]

The pathway described above: Two-component system - Butyricimonas virosa
KEGG pathway bvir02020
Class: Environmental Information Processing > Signal transduction

Two-component signal transduction systems enable bacteria to sense, respond, and adapt to changes in their environment or in their intracellular state. Each two-component system consists of a sensor protein-histidine kinase (HK) and a response regulator (RR). In the prototypical two-component pathway, the sensor HK phosphorylates its own conserved His residue in response to a signal(s) in the environment. Subsequently, the phosphoryl group of HK is transferred onto a specific Asp residue on the RR. The activated RR can then effect changes in cellular physiology, often by regulating gene expression. Two-component pathways thus often enable cells to sense and respond to stimuli by inducing changes in transcription.
